Pathway: Tryptophan metabolism - Vreelandella olivaria
KEGG pathway hol00380
Organism: Vreelandella olivaria (Prokaryotes > Bacteria > other Gammaproteobacteria > Vreelandella)
Projected from a reference pathway through KEGG orthologs, so not all of it need apply to this organism.
Class: Metabolism > Amino acid metabolism

[Reactions]
  L-Tryptophan => L-Formylkynurenine. L-Tryptophan + Oxygen <=> L-Formylkynurenine (R00678, EC 1.13.11.11). Catalysed by tryptophan 2,3-dioxygenase: kynA (HORIV_28850).
  L-Formylkynurenine => L-Kynurenine. L-Formylkynurenine + H2O <=> Formate + L-Kynurenine (R01959, EC 3.5.1.9). Catalysed by arylformamidase: HORIV_22100, HORIV_28820.
  3-Hydroxy-L-kynurenine => 3-Hydroxyanthranilate. 3-Hydroxy-L-kynurenine + H2O <=> 3-Hydroxyanthranilate + L-Alanine (R02668, EC 3.7.1.3). Catalysed by kynureninase: HORIV_28840.
  3-Hydroxyanthranilate => Cinnavalininate. 2 3-Hydroxyanthranilate + 4 Oxygen <=> Cinnavalininate + 2 Superoxide + 2 Hydrogen peroxide + 2 H+ (R02670, EC 1.11.1.21, 1.11.1.6). Catalysed by catalase: katA (HORIV_18590); catalase-peroxidase: HORIV_65250.
  Indole-3-acetaldehyde => Indole-3-acetate. Indole-3-acetaldehyde + NAD+ + H2O <=> Indole-3-acetate + NADH + H+ (R02678, EC 1.2.1.3). Catalysed by aldehyde dehydrogenase (NAD+): HORIV_72090, HORIV_70330.
  (Indol-3-yl)acetamide => Indole-3-acetate. (Indol-3-yl)acetamide + H2O <=> Indole-3-acetate + Ammonia (R03096, EC 3.5.1.4). Catalysed by amidase: HORIV_38320, HORIV_24190, gatA (HORIV_70650), HORIV_38350.
  L-Formylkynurenine => Formylanthranilate. L-Formylkynurenine + H2O <=> Formylanthranilate + L-Alanine (R03936, EC 3.7.1.3). Catalysed by kynureninase: HORIV_28840.
  Formylanthranilate => Anthranilate. Formylanthranilate + H2O <=> Formate + Anthranilate (R00988, EC 3.5.1.9). Catalysed by arylformamidase: HORIV_22100, HORIV_28820.
  L-Kynurenine => Anthranilate. L-Kynurenine + H2O <=> Anthranilate + L-Alanine (R00987, EC 3.7.1.3). Catalysed by kynureninase: HORIV_28840.
  2-Oxoadipate => Glutaryl-CoA. 2-Oxoadipate + CoA + NAD+ <=> Glutaryl-CoA + CO2 + NADH + H+ (R01933, EC 1.2.1.-). Catalysed by dihydrolipoyl dehydrogenase: lpdG (HORIV_18770); 2-oxoglutarate dehydrogenase E2 component (dihydrolipoamide succinyltransferase): HORIV_18760.
  Glutaryl-CoA => Crotonoyl-CoA. Glutaryl-CoA + Electron-transferring flavoprotein <=> Crotonoyl-CoA + Reduced electron-transferring flavoprotein + CO2 (R02488, EC 1.3.8.6). Catalysed by glutaryl-CoA dehydrogenase: HORIV_10570.
  Crotonoyl-CoA => (S)-3-Hydroxybutanoyl-CoA. (S)-3-Hydroxybutanoyl-CoA <=> Crotonoyl-CoA + H2O (R03026, EC 4.2.1.17). Catalysed by 3-hydroxyacyl-CoA dehydrogenase / enoyl-CoA hydratase / 3-hydroxybutyryl-CoA epimerase / enoyl-CoA isomerase: HORIV_42720.
  (S)-3-Hydroxybutanoyl-CoA => Acetoacetyl-CoA. (S)-3-Hydroxybutanoyl-CoA + NAD+ <=> Acetoacetyl-CoA + NADH + H+ (R01975, EC 1.1.1.35). Catalysed by 3-hydroxyacyl-CoA dehydrogenase / enoyl-CoA hydratase / 3-hydroxybutyryl-CoA epimerase / enoyl-CoA isomerase: HORIV_42720.
  Acetoacetyl-CoA => Acetyl-CoA. 2 Acetyl-CoA <=> CoA + Acetoacetyl-CoA (R00238, EC 2.3.1.9). Catalysed by acetyl-CoA C-acetyltransferase: HORIV_38600, atoB (HORIV_04850), thlA (HORIV_43220).
  5-Hydroxy-N-formylkynurenine => 5-Hydroxykynurenine. 5-Hydroxy-N-formylkynurenine + H2O <=> 5-Hydroxykynurenine + Formate (R04911, EC 3.5.1.9). Catalysed by arylformamidase: HORIV_22100, HORIV_28820.
  5-Hydroxyindoleacetaldehyde => 5-Hydroxyindoleacetate. 5-Hydroxyindoleacetaldehyde + NAD+ + H2O <=> 5-Hydroxyindoleacetate + H+ + NADH (R04903, EC 1.2.1.3). Catalysed by aldehyde dehydrogenase (NAD+): HORIV_72090, HORIV_70330.
